16bestgem Fistulifera solaris: S-adenosyl-L-methionine cycle II
Organism: Fistulifera solaris
3 reactions and 10 genes.

reaction | equation | compartment | EC | gene rule | PMID
adenosylhomocysteinase | S-adenosyl-L-homocysteine + H2O => L-homocysteine + adenosine | cytosol | - | FisN_12Lh049 and FisN_12Hh049 | -
5-methyltetrahydropteroyltriglutamate-- homocysteine methyltransferase | 5-methyltetrahydropteroyl tri-L-glutamate + L-homocysteine => tetrahydropteroyl tri-L-glutamate + L-methionine | cytosol | - | (FisN_15Hh298 and FisN_15Lh298) or (FisN_24Lh194 and FisN_24Hh194) | -
S-adenosylmethionine synthetase | ATP + L-methionine + H2O => S-adenosyl-L-methionine + phosphate + diphosphate | cytosol | - | (FisN_5Hh464 and FisN_5Lh464) or (FisN_10Hh063 and FisN_10Lh063) | -